One subsystem of EMBL GEMs Bacillus farraginis DSM 16013, a genome-scale metabolic model of Bacillus farraginis DSM 16013: 3 reactions and 2 genes.
The model file names no subsystems; reactions are grouped by the subsystem or pathway that their identifiers have in BiGG, VMH, KEGG or MetaCyc, so a group may be only a fragment of its pathway.

- Acetyl-CoA + H2O + 2,3,4,5-Tetrahydrodipicolinate => CoA + N-Acetyl-L-2-amino-6-oxopimelate in the cytosol. L-2,3,4,5-tetrahydrodipicolinate N2-acetyltransferase (EC 2.3.1.89), encoded by WP_058002958.1.
- L-Glutamate + N-Acetyl-L-2-amino-6-oxopimelate <=> 2-Oxoglutarate + N6-Acetyl-LL-2,6-diaminoheptanedioate in the cytosol. E N-acetyl-L,L-diaminopimelate aminotransferase (EC 2.6.1.-), encoded by WP_058003852.1.
- H2O + N6-Acetyl-LL-2,6-diaminoheptanedioate <=> LL-2,6-Diaminoheptanedioate + Acetate in the cytosol. N-acetyl-L,L-diaminopimelate deacetylase (EC 3.5.1.47), no gene assigned.

Genes: WP_058003852.1, WP_058002958.1

Subsystem: Lysine biosynthesis